EMBL GEMs Flavobacterium crassostreae LPB0076: Glycerophospholipid metabolism
Organism: Flavobacterium crassostreae LPB0076
46 reactions and 7 genes.
The model file names no subsystems; reactions are grouped by the subsystem or pathway that their identifiers have in BiGG, VMH, KEGG or MetaCyc, so a group may be only a fragment of its pathway.

1. Diacylglycerol kinase (n-C16:0) (DAGK160), EC 2.7.1.107
   1,2-Diacyl-sn-glycerol (dihexadecanoyl, n-C16:0) + ATP → ADP + H+ + 1,2-dihexadecanoyl-sn-glycerol 3-phosphate  (cytosol)

2. CDP-diacylglycerol synthetase (n-C16:0) (DASYN160), EC 2.7.7.41
   CTP + H+ + 1,2-dihexadecanoyl-sn-glycerol 3-phosphate → CDP-1,2-dihexadecanoylglycerol + Diphosphate  (cytosol)
   Genes: WP_066331489.1 or WP_066332094.1

3. Phosphatidylserine syntase (n-C16:0) (PSSA160), EC 2.7.8.8
   CDP-1,2-dihexadecanoylglycerol + L-Serine → CMP + H+ + Phosphatidylserine (dihexadecanoyl, n-C16:0)  (cytosol)

4. Phosphatidylserine decarboxylase (n-C16:0) (PSD160), EC 4.1.1.65
   H+ + Phosphatidylserine (dihexadecanoyl, n-C16:0) → CO2 + Phosphatidylethanolamine (dihexadecanoyl, n-C16:0)  (cytosol)
   Genes: WP_066331491.1

5. Glycerol-3-phosphate acyltransferase (C12:0) (G3PAT120), EC 2.3.1.15
   Dodecanoyl-ACP (n-C12:0ACP) + Glycerol 3-phosphate → 1-dodecanoyl-sn-glycerol 3-phosphate + Acyl carrier protein  (cytosol)

6. 1-tetradecanoyl-sn-glycerol 3-phosphate O-acyltransferase (n-C12:0) (AGPAT120), EC 2.3.1.51
   1-dodecanoyl-sn-glycerol 3-phosphate + Dodecanoyl-ACP (n-C12:0ACP) → Acyl carrier protein + 1,2-didodecanoyl-sn-glycerol 3-phosphate  (cytosol)
   Genes: WP_066333368.1 or WP_066335109.1

7. CDP-diacylglycerol synthetase (n-C12:0) (DASYN120), EC 2.7.7.41
   CTP + H+ + 1,2-didodecanoyl-sn-glycerol 3-phosphate → CDP-1,2-didodecanoylglycerol + Diphosphate  (cytosol)
   Genes: WP_066331489.1 or WP_066332094.1

8. Phosphatidylserine syntase (n-C12:0) (PSSA120), EC 2.7.8.8
   CDP-1,2-didodecanoylglycerol + L-Serine → CMP + H+ + Phosphatidylserine (didodecanoyl, n-C12:0)  (cytosol)

9. Phosphatidylserine decarboxylase (n-C12:0) (PSD120), EC 4.1.1.65
   H+ + Phosphatidylserine (didodecanoyl, n-C12:0) → CO2 + Phosphatidylethanolamine (didodecanoyl, n-C12:0)  (cytosol)
   Genes: WP_066331491.1

10. Glycerol-3-phosphate acyltransferase (C14:0) (G3PAT140), EC 2.3.1.15
   Glycerol 3-phosphate + Myristoyl-ACP (n-C14:0ACP) → 1-tetradecanoyl-sn-glycerol 3-phosphate + Acyl carrier protein  (cytosol)

11. 1-tetradecanoyl-sn-glycerol 3-phosphate O-acyltransferase (n-C14:0) (AGPAT140), EC 2.3.1.51
   1-tetradecanoyl-sn-glycerol 3-phosphate + Myristoyl-ACP (n-C14:0ACP) → Acyl carrier protein + 1,2-ditetradecanoyl-sn-glycerol 3-phosphate  (cytosol)
   Genes: WP_066333368.1 or WP_066335109.1

12. CDP-diacylglycerol synthetase (n-C14:0) (DASYN140), EC 2.7.7.41
   CTP + H+ + 1,2-ditetradecanoyl-sn-glycerol 3-phosphate → CDP-1,2-ditetradecanoylglycerol + Diphosphate  (cytosol)
   Genes: WP_066331489.1 or WP_066332094.1

13. Phosphatidylserine syntase (n-C14:0) (PSSA140)
   CDP-1,2-ditetradecanoylglycerol + L-Serine → CMP + H+ + Phosphatidylserine (ditetradecanoyl, n-C14:0)  (cytosol)

14. Phosphatidylserine decarboxylase (n-C14:0) (PSD140)
   H+ + Phosphatidylserine (ditetradecanoyl, n-C14:0) → CO2 + Phosphatidylethanolamine (ditetradecanoyl, n-C14:0)  (cytosol)
   Genes: WP_066331491.1

15. Glycerol-3-phosphate acyltransferase (C14:1) (G3PAT141), EC 2.3.1.15
   Glycerol 3-phosphate + Cis-tetradec-7-enoyl-[acyl-carrier protein] (n-C14:1) → 1-tetradec-7-enoyl-sn-glycerol 3-phosphate + Acyl carrier protein  (cytosol)

16. 1-tetradec-7-enoyl-sn-glycerol 3-phosphate O-acyltransferase (n-C14:1) (AGPAT141), EC 2.3.1.51
   1-tetradec-7-enoyl-sn-glycerol 3-phosphate + Cis-tetradec-7-enoyl-[acyl-carrier protein] (n-C14:1) → Acyl carrier protein + 1,2-ditetradec-7-enoyl-sn-glycerol 3-phosphate  (cytosol)
   Genes: WP_066333368.1

17. CDP-diacylglycerol synthetase (n-C14:1) (DASYN141), EC 2.7.7.41
   CTP + H+ + 1,2-ditetradec-7-enoyl-sn-glycerol 3-phosphate → CDP-1,2-ditetradec-7-enoylglycerol + Diphosphate  (cytosol)
   Genes: WP_066331489.1

18. Phosphatidylserine syntase (n-C14:1) (PSSA141)
   CDP-1,2-ditetradec-7-enoylglycerol + L-Serine → CMP + H+ + Phosphatidylserine (ditetradec-7-enoyl, n-C14:1)  (cytosol)

19. Phosphatidylserine decarboxylase (n-C14:1) (PSD141)
   H+ + Phosphatidylserine (ditetradec-7-enoyl, n-C14:1) → CO2 + Phosphatidylethanolamine (ditetradec-7-enoyl, n-C14:1)  (cytosol)
   Genes: WP_066331491.1

20. Glycerol-3-phosphate acyltransferase (C16:0) (G3PAT160), EC 2.3.1.15
   Glycerol 3-phosphate + Palmitoyl-ACP (n-C16:0ACP) → 1-hexadecanoyl-sn-glycerol 3-phosphate + Acyl carrier protein  (cytosol)

21. 1-hexadecanoyl-sn-glycerol 3-phosphate O-acyltransferase (n-C16:0) (AGPAT160), EC 2.3.1.51
   1-hexadecanoyl-sn-glycerol 3-phosphate + Palmitoyl-ACP (n-C16:0ACP) → Acyl carrier protein + 1,2-dihexadecanoyl-sn-glycerol 3-phosphate  (cytosol)
   Genes: WP_066331232.1 or WP_066333368.1 or WP_066335109.1

22. Glycerol-3-phosphate acyltransferase (C18:0) (G3PAT180), EC 2.3.1.15
   Glycerol 3-phosphate + Octadecanoyl-ACP (n-C18:0ACP) → 1-octadecanoyl-sn-glycerol 3-phosphate + Acyl carrier protein  (cytosol)

23. 1-octadecanoyl-sn-glycerol 3-phosphate O-acyltransferase (n-C18:0) (AGPAT180), EC 2.3.1.51
   1-octadecanoyl-sn-glycerol 3-phosphate + Octadecanoyl-ACP (n-C18:0ACP) → Acyl carrier protein + 1,2-dioctadecanoyl-sn-glycerol 3-phosphate  (cytosol)
   Genes: WP_066333368.1 or WP_066335109.1

24. CDP-diacylglycerol synthetase (n-C18:0) (DASYN180), EC 2.7.7.41
   CTP + H+ + 1,2-dioctadecanoyl-sn-glycerol 3-phosphate → CDP-1,2-dioctadecanoylglycerol + Diphosphate  (cytosol)
   Genes: WP_066331489.1 or WP_066332094.1

25. Phosphatidylserine syntase (n-C18:0) (PSSA180), EC 2.7.8.8
   CDP-1,2-dioctadecanoylglycerol + L-Serine → CMP + H+ + Phosphatidylserine (dioctadecanoyl, n-C18:0)  (cytosol)

26. Phosphatidylserine decarboxylase (n-C18:0) (PSD180), EC 4.1.1.65
   H+ + Phosphatidylserine (dioctadecanoyl, n-C18:0) → CO2 + Phosphatidylethanolamine (dioctadecanoyl, n-C18:0)  (cytosol)
   Genes: WP_066331491.1

27. Glycerol-3-phosphate acyltransferase (C18:1) (G3PAT181), EC 2.3.1.15
   Glycerol 3-phosphate + Cis-octadec-11-enoyl-[acyl-carrier protein] (n-C18:1) → 1-octadec-11-enoyl-sn-glycerol 3-phosphate + Acyl carrier protein  (cytosol)

28. 1-octadec-7-enoyl-sn-glycerol 3-phosphate O-acyltransferase (n-C18:1) (AGPAT181), EC 2.3.1.51
   1-octadec-11-enoyl-sn-glycerol 3-phosphate + Cis-octadec-11-enoyl-[acyl-carrier protein] (n-C18:1) → Acyl carrier protein + 1,2-dioctadec-11-enoyl-sn-glycerol 3-phosphate  (cytosol)
   Genes: WP_066333368.1 or WP_066335109.1

29. CDP-diacylglycerol synthetase (n-C18:1) (DASYN181), EC 2.7.7.41
   CTP + H+ + 1,2-dioctadec-11-enoyl-sn-glycerol 3-phosphate → CDP-1,2-dioctadec-11-enoylglycerol + Diphosphate  (cytosol)
   Genes: WP_066331489.1 or WP_066332094.1

30. Phosphatidylserine syntase (n-C18:1) (PSSA181), EC 2.7.8.8
   CDP-1,2-dioctadec-11-enoylglycerol + L-Serine → CMP + H+ + Phosphatidylserine (dioctadec-11-enoyl, n-C18:1)  (cytosol)

31. Phosphatidylserine decarboxylase (n-C18:1) (PSD181), EC 4.1.1.65
   H+ + Phosphatidylserine (dioctadec-11-enoyl, n-C18:1) → CO2 + Phosphatidylethanolamine (dioctadec-11-enoyl, n-C18:1)  (cytosol)
   Genes: WP_066331491.1

32. Glycerol-3-phosphate dehydrogenase (NAD) (G3PD1), EC 1.1.1.94
   Glycerol 3-phosphate + NAD+ ⇌ Dihydroxyacetone phosphate + H+ + NADH  (cytosol)
   Genes: WP_066333093.1

33. Phosphatidate phosphatase (periplasmic, n-C16:0) (PAPA160pp), EC 3.1.3.4
   H2O + 1,2-dihexadecanoyl-sn-glycerol 3-phosphate → 1,2-Diacyl-sn-glycerol (dihexadecanoyl, n-C16:0) + Phosphate  (periplasm)

34. Phospholipase A2 (phosphatidylethanolamine, n-C12:0) (periplasm) (PLIPA2E120pp)
   H2O + Phosphatidylethanolamine (didodecanoyl, n-C12:0) → 1-Acyl-sn-glycero-3-phosphoethanolamine (n-C12:0) + Dodecanoate (n-C12:0) + H+  (periplasm)

35. Lysophospholipase L1 (2-acylglycerophosphoethanolamine, n-C12:0) (periplasm) (LPLIPAL1E120pp)
   1-Acyl-sn-glycero-3-phosphoethanolamine (n-C12:0) + H2O → Dodecanoate (n-C12:0) + Sn-Glycero-3-phosphoethanolamine + H+  (periplasm)

36. Phospholipase A2 (phosphatidylethanolamine, n-C14:0) (periplasm) (PLIPA2E140pp)
   H2O + Phosphatidylethanolamine (ditetradecanoyl, n-C14:0) → 1-Acyl-sn-glycero-3-phosphoethanolamine (n-C14:0) + H+ + Tetradecanoate (n-C14:0)  (periplasm)

37. Lysophospholipase L1 (2-acylglycerophosphoethanolamine, n-C14:0) (periplasm) (LPLIPAL1E140pp)
   1-Acyl-sn-glycero-3-phosphoethanolamine (n-C14:0) + H2O → Sn-Glycero-3-phosphoethanolamine + H+ + Tetradecanoate (n-C14:0)  (periplasm)

38. Phospholipase A2 (phosphatidylethanolamine, n-C14:1) (periplasm) (PLIPA2E141pp)
   H2O + Phosphatidylethanolamine (ditetradec-7-enoyl, n-C14:1) → 1-Acyl-sn-glycero-3-phosphoethanolamine (n-C14:1) + H+ + Tetradecenoate (n-C14:1)  (periplasm)

39. Lysophospholipase L1 (2-acylglycerophosphoethanolamine, n-C14:1) (periplasm) (LPLIPAL1E141pp)
   1-Acyl-sn-glycero-3-phosphoethanolamine (n-C14:1) + H2O → Sn-Glycero-3-phosphoethanolamine + H+ + Tetradecenoate (n-C14:1)  (periplasm)

40. Phospholipase A2 (phosphatidylethanolamine, n-C16:0) (periplasm) (PLIPA2E160pp)
   H2O + Phosphatidylethanolamine (dihexadecanoyl, n-C16:0) → 1-Acyl-sn-glycero-3-phosphoethanolamine (n-C16:0) + H+ + Hexadecanoate (n-C16:0)  (periplasm)

41. Lysophospholipase L1 (2-acylglycerophosphoethanolamine, n-C16:0) (periplasm) (LPLIPAL1E160pp)
   1-Acyl-sn-glycero-3-phosphoethanolamine (n-C16:0) + H2O → Sn-Glycero-3-phosphoethanolamine + H+ + Hexadecanoate (n-C16:0)  (periplasm)

42. Phospholipase A2 (phosphatidylethanolamine, n-C18:0) (periplasm) (PLIPA2E180pp)
   H2O + Phosphatidylethanolamine (dioctadecanoyl, n-C18:0) → 1-Acyl-sn-glycero-3-phosphoethanolamine (n-C18:0) + H+ + Octadecanoate (n-C18:0)  (periplasm)

43. Lysophospholipase L1 (2-acylglycerophosphoethanolamine, n-C18:0) (periplasm) (LPLIPAL1E180pp)
   1-Acyl-sn-glycero-3-phosphoethanolamine (n-C18:0) + H2O → Sn-Glycero-3-phosphoethanolamine + H+ + Octadecanoate (n-C18:0)  (periplasm)

44. Phospholipase A2 (phosphatidylethanolamine, n-C18:1) (periplasm) (PLIPA2E181pp)
   H2O + Phosphatidylethanolamine (dioctadec-11-enoyl, n-C18:1) → 1-Acyl-sn-glycero-3-phosphoethanolamine (n-C18:1) + H+ + Octadecenoate (n-C18:1)  (periplasm)

45. Lysophospholipase L1 (2-acylglycerophosphoethanolamine, n-C18:1) (periplasm) (LPLIPAL1E181pp)
   1-Acyl-sn-glycero-3-phosphoethanolamine (n-C18:1) + H2O → Sn-Glycero-3-phosphoethanolamine + H+ + Octadecenoate (n-C18:1)  (periplasm)

46. Sulfite reductase (SO3R)
   5 H+ + 3 NADH + Sulfite → 3 H2O + Hydrogen sulfide + 3 NAD+  (cytosol)